Complex: Predicted complex AFAP1-CFL1-CORO1A-CORO1B and others
Organism: Homo sapiens
Complex Portal accession: CPX-25335

Components:
1. CFL1 (Cofilin-1, UniProt P23528)
2. CORO1A (Coronin-1A, UniProt P31146)
3. DSTN (Destrin, UniProt P60981)
4. SYNPO (Synaptopodin, UniProt Q8N3V7)
5. AFAP1 (Actin filament-associated protein 1, UniProt Q8N556)
6. CORO1B (Coronin-1B, UniProt Q9BR76)
7. CORO1C (Coronin-1C, UniProt Q9ULV4)

hu.MAP: huMAP3_07776.1
Evidence: machine learning method evidence used in automatic assertion (ECO:0008004)